Phenylalanine metabolism - Kangiella sediminilitoris
KEGG pathway ksd00360
Organism: Kangiella sediminilitoris (Prokaryotes > Bacteria > other Gammaproteobacteria > Kangiella)
Derived from the reference map by orthology, which does not show that the pathway is active here.
Class: Metabolism > Amino acid metabolism

## Reactions
- 2-Hydroxy-2,4-pentadienoate => 4-Hydroxy-2-oxopentanoate. 2-Hydroxy-2,4-pentadienoate + H2O <=> 4-Hydroxy-2-oxopentanoate (R02601, EC 4.2.1.80). Catalysed by 2-keto-4-pentenoate hydratase: KS2013_117.
- Phenylpyruvate <=> L-Phenylalanine. L-Phenylalanine + 2-Oxoglutarate <=> Phenylpyruvate + L-Glutamate (R00694, EC 2.6.1.1, 2.6.1.9). Catalysed by aspartate aminotransferase: KS2013_1467; histidinol-phosphate aminotransferase: KS2013_1482, KS2013_1523.
- Phenylpyruvate => 2-Hydroxyphenylacetate. Phenylpyruvate + Oxygen <=> 2-Hydroxyphenylacetate + CO2 (R01372, EC 1.13.11.27). Catalysed by 4-hydroxyphenylpyruvate dioxygenase: KS2013_1124, KS2013_967.
- D-Phenylalanine <=> Phenylpyruvate. D-Phenylalanine + 2-Oxoglutarate <=> Phenylpyruvate + D-Glutamate (R01582, EC 2.6.1.21). Catalysed by D-alanine transaminase: KS2013_2073.
- L-Phenylalanine => 2-Phenylacetamide. L-Phenylalanine + Oxygen <=> 2-Phenylacetamide + CO2 (R00698, EC 1.11.1.21). Catalysed by catalase-peroxidase: KS2013_1536, KS2013_1665.
- L-Phenylalanine => L-Tyrosine. Tetrahydrobiopterin + L-Phenylalanine + Oxygen <=> Dihydrobiopterin + L-Tyrosine + H2O (R01795, EC 1.14.16.1). Catalysed by phenylalanine-4-hydroxylase: KS2013_1122, KS2013_966.
